Aromatic amino acid biosynthesis in Duncaniella sp. C9

Genome GCF_004803935.1 (Bacteroidota); 13 of 23 orthologous groups present.

- AroGA, 3-deoxy-D-arabino-heptulosonate 7-phosphate (DAHP) synthase (COG2876; EC 2.5.1.54): E7745_RS09790 (WP_107031886.1, 355 aa)
  D-erythrose 4-phosphate + phosphoenolpyruvate + H2O = 7-phospho-2-dehydro-3-deoxy-D-arabino-heptonate + phosphate
- AroB, 3-dehydroquinate synthetase (COG0337; EC 4.2.3.4): E7745_RS13300 (WP_136409025.1, 346 aa)
  7-phospho-2-dehydro-3-deoxy-D-arabino-heptonate = 3-dehydroquinate + phosphate
- AroQ, 3-dehydroquinate dehydratase (COG0757; EC 4.2.1.10): E7745_RS03420 (WP_123399587.1, 140 aa)
  3-dehydroquinate = 3-dehydroshikimate + H2O
- AroE, Shikimate 5-dehydrogenase (COG0169; EC 1.1.1.25): E7745_RS08230 (WP_123398002.1, 252 aa)
  shikimate + NADP(+) = 3-dehydroshikimate + NADPH + H(+)
- AroK, Shikimate kinase (COG0703; EC 2.7.1.71): E7745_RS01880 (WP_123397918.1, 186 aa)
  shikimate + ATP = 3-phosphoshikimate + ADP + H(+)
- AroA, 5-enolpyruvylshikimate-3-phosphate synthase (COG0128; EC 2.5.1.19): E7745_RS03275 (WP_136408301.1, 421 aa)
  3-phosphoshikimate + phosphoenolpyruvate = 5-O-(1-carboxyvinyl)-3-phosphoshikimate + phosphate
- AroC, Chorismate synthase (COG0082; EC 4.2.3.5): E7745_RS06135 (WP_107032717.1, 358 aa)
  5-O-(1-carboxyvinyl)-3-phosphoshikimate = chorismate + phosphate
- PheA, Chorismate mutase (COG1605; EC 5.4.99.5): E7745_RS09790 (WP_107031886.1, 355 aa)
  chorismate = prephenate
- PheA2, Prephenate dehydratase (COG0077; EC 4.2.1.51): E7745_RS09800 (WP_107031888.1, 281 aa)
  prephenate + H(+) = 3-phenylpyruvate + CO2 + H2O
- TyrA, Prephenate dehydrogenase (COG0287; EC 1.3.1.12): E7745_RS09785 (WP_107031885.1, 257 aa)
  prephenate + NAD(+) = 3-(4-hydroxyphenyl)pyruvate + CO2 + NADH
- TrpE, Anthranilate/para-aminobenzoate synthases component I (COG0147): E7745_RS08170 (WP_240740273.1, 328 aa)
- PabA, Anthranilate/para-aminobenzoate synthase component II (glutamine amidotransferase) (COG0512): E7745_RS08175 (WP_136408622.1, 207 aa)
- TrpB2, Predicted alternative tryptophan synthase beta-subunit (paralog of TrpB) (COG1350; EC 4.2.1.20): E7745_RS01265 (WP_107032140.1, 453 aa)
  (1S,2R)-1-C-(indol-3-yl)glycerol 3-phosphate + L-serine = D-glyceraldehyde 3-phosphate + L-tryptophan + H2O
Not found in this genome: AroG1 (COG0722), AroG2 (COG3200), AroD (COG0710), AroK2 (COG1685), AroH (COG4401), TrpD (COG0547), TrpF (COG0135), TrpC (COG0134), TrpA (COG0159), TrpB (COG0133)
